L-arginine biosynthesis in Monilinia vaccinii-corymbosi

Class: Amino-acid biosynthesis. Proteins placed by automatic annotation (unreviewed entries).

Sub-pathway: L-arginine from L-ornithine and carbamoyl phosphate
Step 3 of 3: argininosuccinate lyase (EC 4.3.2.1). Genes: DSL72_001161 (A0A8A3P5J7)
  2-(N(omega)-L-arginino)succinate = fumarate + L-arginine [RHEA:24020]

Sub-pathway: N(2)-acetyl-L-ornithine from L-glutamate
Step 1 of 4: amino-acid N-acetyltransferase (EC 2.3.1.1). Genes: DSL72_002700 (A0A8A3PDF1)
  L-glutamate + acetyl-CoA = N-acetyl-L-glutamate + CoA + H(+) [RHEA:24292]
Step 1 of 4: amino-acid N-acetyltransferase (EC 2.3.1.1); glutamate N-acetyltransferase (EC 2.3.1.35). Genes: DSL72_008454 (A0A8A3PKU7)
  L-glutamate + acetyl-CoA = N-acetyl-L-glutamate + CoA + H(+) [RHEA:24292]
  N(2)-acetyl-L-ornithine + L-glutamate = N-acetyl-L-glutamate + L-ornithine [RHEA:15349]

Not placed at a step:
Other members. Genes: DSL72_003034 (A0A8A3P035), DSL72_001299 (A0A8A3P7K4), DSL72_006522 (A0A8A3PP41)
